Type II secretion/Type IV pili in Leeuwenhoekiella palythoae F5

Genome GCF_020310025.1 (Bacteroidota); 2 of 27 orthologous groups present.

- PilF, Type IV pilus assembly pilotin PilF, contains TPR repeats (COG3063): LDL79_RS06885 (WP_225599678.1, 448 aa), LDL79_RS08780 (WP_225597419.1, 881 aa), LDL79_RS14250 (WP_225598183.1, 421 aa)
- PilJ, PilJ domain of type IV pilus chemoreceptor PilJ (COG6004): LDL79_RS16450 (WP_225598530.1, 599 aa)
Not found in this genome: EpsS (COG6003), FimT (COG4970), GspC (COG3031), GspD (COG1450), GspE (COG2804), GspF (COG1459), GspL (COG4972), GspM (COG3166), GspN (COG6001), GspO (COG1989), GspO (COG2165), GspS (COG6002), ComE (COG4796), PulJ (COG4795), PilO (COG3167), FimV (COG3170), PilA (COG4969), PilE (COG4968), PilT (COG2805), PilV (COG4967), PilW (COG4966), PilX (COG4726), PilY1 (COG3419), PilX2 (COG6006), PilY2 (COG6005)
